Organism: Selaginella moellendorffii

Inferred computationally, by protein orthology, from the curated rice pathway; names of forms and residue numbers follow that pathway's proteins.

Steps, following the curated links (steps without a link are placed after those that make their inputs):

Step 1. aspartate kinase
Reaction: L-Asp + ATP → L-aspartyl-4-phosphate + ADP
Compartment: cytosol
Catalysed by: aspartate kinase, aspartate kinase activity (EC 2.7.2.4)
Where:
  L-Asp = L-aspartate(1-)
  L-aspartyl-4-phosphate = 4-phospho-L-aspartic acid
  aspartate kinase = any of Homologues of aspartokinase (LOC_OS03G63330.1), Homologues of bifunctional aspartokinase/homoserine dehydrogenase (LOC_OS08G25390.1)
  Homologues of aspartokinase (LOC_OS03G63330.1) = any of LOC9650221, LOC9655692
  Homologues of bifunctional aspartokinase/homoserine dehydrogenase (LOC_OS08G25390.1) = any of LOC9655342, LOC9640288
Leads to: step 2
Leads on, in another pathway, to: aspartate-semialdehyde dehydrogenase plastidic

Step 2. aspartate-semialdehyde dehydrogenase
Reaction: L-aspartyl-4-phosphate + NADPH + H+ → L-aspartate-semialdehyde + NADP+ + Pi
Compartment: cytosol
Catalysed by: aspartate-semialdehyde dehydrogenase, aspartate-semialdehyde dehydrogenase (NADP+) activity (EC 1.2.1.11)
Where:
  L-aspartate-semialdehyde = L-aspartic 4-semialdehyde
  aspartate-semialdehyde dehydrogenase = any of Homologues of semialdehyde dehydrogenase (LOC_OS03G42110.1), Homologues of semialdehyde dehydrogenase (LOC_OS03G55280.1)
  Homologues of semialdehyde dehydrogenase (LOC_OS03G42110.1) = any of LOC9645361, LOC9647423
  Homologues of semialdehyde dehydrogenase (LOC_OS03G55280.1) = any of LOC9631941, LOC9631282
Leads to: step 3
Leads on, in another pathway, to: homoserine dehydrogenase

Step 3. dihydrodipicolinate synthase
Reaction: L-aspartate-semialdehyde + PYR → L-2,3-dihydrodipicolinate + 2 H2O
Compartment: cytosol
Catalysed by: Homologues of dihydrodipicolinate synthase (LOC_OS04G48540.1), 4-hydroxy-tetrahydrodipicolinate synthase activity (EC 4.3.3.7)
Where:
  PYR = pyruvate
  L-2,3-dihydrodipicolinate = (S)-2,3-dihydrodipicolinic acid
  Homologues of dihydrodipicolinate synthase (LOC_OS04G48540.1) = any of LOC9633933, LOC9661951
Leads to: step 4
Leads on, in another pathway, to: dihydrodipicolinate reductase plastidic

Step 4. dihydrodipicolinate reductase
Reaction: L-2,3-dihydrodipicolinate + NAD(P)H + H+ → tetrahydrodipicolinate + NAD(P)+
Compartment: cytosol
Catalysed by: dihydrodipicolinate reductase, 4-hydroxy-tetrahydrodipicolinate reductase activity (EC 1.17.1.8)
Where:
  NAD(P)H = any of NADH, NADPH
  tetrahydrodipicolinate = (S)-2,3,4,5-tetrahydrodipicolinate(2-)
  NAD(P)+ = any of NAD+, NADP+
  dihydrodipicolinate reductase = any of Homologues of dihydrodipicolinate reductase (LOC_OS03G02570.1), Homologues of semialdehyde dehydrogenase (LOC_OS03G42110.1), Homologues of dihydrodipicolinate reductase (LOC_OS02G24020.1), Homologues of uncharacterized protein ycf39 (LOC_OS08G44000.1), Homologues of glyceraldehyde-3-phosphate dehydrogenase (LOC_OS04G40950.1), Homologues of glyceraldehyde-3-phosphate dehydrogenase (LOC_OS06G45590.1), Homologues of glyceraldehyde-3-phosphate dehydrogenase (LOC_OS08G03290.1)
  Homologues of dihydrodipicolinate reductase (LOC_OS03G02570.1) = any of LOC9634709, LOC9632515
  Homologues of dihydrodipicolinate reductase (LOC_OS02G24020.1) = any of LOC9652404, LOC9653307
  Homologues of uncharacterized protein ycf39 (LOC_OS08G44000.1) = any of LOC9629466, LOC9637341
  Homologues of glyceraldehyde-3-phosphate dehydrogenase (LOC_OS04G40950.1) = any of LOC9650297, LOC9646353
  Homologues of glyceraldehyde-3-phosphate dehydrogenase (LOC_OS06G45590.1) = any of LOC9654004, LOC9634268
  Homologues of glyceraldehyde-3-phosphate dehydrogenase (LOC_OS08G03290.1) = any of LOC9650297, LOC9646353
Leads on, in another pathway, to: diaminopimelate aminotransferase plastidic

Step 5. diaminopimelate decarboxylase
Reaction: meso-diaminopimelate → CO2 + L-Lys
Compartment: cytosol
Catalysed by: LOC9660416, diaminopimelate decarboxylase activity (EC 4.1.1.20)
Where:
  meso-diaminopimelate = meso-2,6-diaminopimelic acid
  L-Lys = L-lysinium(1+)

Genes (21): LOC9629466, LOC9631282, LOC9631941, LOC9632515, LOC9633933, LOC9634268, LOC9634709, LOC9637341, LOC9640288, LOC9645361, LOC9646353, LOC9647423, LOC9650221, LOC9650297, LOC9652404, LOC9653307, LOC9654004, LOC9655342, LOC9655692, LOC9660416, LOC9661951

Pathway: Lysine biosynthesis II
Plant Reactome R-SMO-1119283; GO: obsolete L-lysine biosynthetic process via diaminopimelate and L-2-acetamido-6-oxoheptanedioate (GO:0033360)

Part of: Amino acid biosynthesis